One subsystem of EMBL GEMs Tetrasphaera australiensis Ben110, a genome-scale metabolic model of Tetrasphaera australiensis Ben110: 94 reactions and 34 genes.
The model file names no subsystems; reactions are grouped by the subsystem or pathway that their identifiers have in BiGG, VMH, KEGG or MetaCyc, so a group may be only a fragment of its pathway.

- Acetoacetyl-ACP + H+ + NADPH <=> (3R)-3-Hydroxyacyl-[acyl-carrier protein] + NADP+ in the cytosol. 3-oxoacyl-[acyl-carrier-protein] reductase (n-C4:0) (EC 1.1.1.100), encoded by WP_048694233.1 or WP_048694244.1 or WP_048696238.1 or WP_048700322.1 or WP_083433539.1.
- (3R)-3-Hydroxyacyl-[acyl-carrier protein] => But-2-enoyl-[acyl-carrier protein] + H2O in the cytosol. 3-hydroxyacyl-[acyl-carrier-protein] dehydratase (n-C4:0) (EC 4.2.1.58), no gene assigned.
- But-2-enoyl-[acyl-carrier protein] + H+ + NADH => Butyryl-ACP (n-C4:0ACP) + NAD+ in the cytosol. Enoyl-[acyl-carrier-protein] reductase (NADH) (n-C4:0) (EC 2.3.1.-), encoded by WP_048695882.1.
- Butyryl-ACP (n-C4:0ACP) + H+ + Malonyl-[acyl-carrier protein] => 3-Oxohexanoyl-[acyl-carrier protein] + Acyl carrier protein + CO2 in the cytosol. 3-oxoacyl-[acyl-carrier-protein] synthase (n-C6:0) (EC 2.3.1.86), encoded by WP_048695620.1.
- 3-Oxohexanoyl-[acyl-carrier protein] + H+ + NADPH <=> (R)-3-Hydroxyhexanoyl-[acyl-carrier protein] + NADP+ in the cytosol. 3-oxoacyl-[acyl-carrier-protein] reductase (n-C6:0) (EC 2.3.1.86), encoded by WP_048694233.1 or WP_048694244.1 or WP_048696238.1 or WP_048700322.1 or WP_083433539.1.
- (R)-3-Hydroxyhexanoyl-[acyl-carrier protein] => H2O + Trans-Hex-2-enoyl-[acyl-carrier protein] in the cytosol. 3-hydroxyacyl-[acyl-carrier-protein] dehydratase (n-C6:0) (EC 4.2.1.59), no gene assigned.
- H+ + NADH + Trans-Hex-2-enoyl-[acyl-carrier protein] => Hexanoyl-ACP (n-C6:0ACP) + NAD+ in the cytosol. Enoyl-[acyl-carrier-protein] reductase (NADH) (n-C6:0) (EC 2.3.1.-), encoded by WP_048695882.1.
- H+ + Hexanoyl-ACP (n-C6:0ACP) + Malonyl-[acyl-carrier protein] => 3-Oxooctanoyl-[acyl-carrier protein] + Acyl carrier protein + CO2 in the cytosol. 3-oxoacyl-[acyl-carrier-protein] synthase (n-C8:0) (EC 2.3.1.86), encoded by WP_048695620.1.
- 3-Oxooctanoyl-[acyl-carrier protein] + H+ + NADPH <=> (R)-3-Hydroxyoctanoyl-[acyl-carrier protein] + NADP+ in the cytosol. 3-oxoacyl-[acyl-carrier-protein] reductase (n-C8:0) (EC 2.3.1.86), encoded by WP_048694233.1 or WP_048694244.1 or WP_048696238.1 or WP_048700322.1 or WP_083433539.1.
- Acyl carrier protein + ATP + Tetradecanoate (n-C14:0) => AMP + Myristoyl-ACP (n-C14:0ACP) + Diphosphate in the cytosol. Acyl-[acyl-carrier-protein] synthetase (n-C14:0) (EC 6.2.1.20), encoded by WP_048698470.1 or WP_048698580.1.
- H+ + Malonyl-[acyl-carrier protein] + Myristoyl-ACP (n-C14:0ACP) => 3-Oxohexadecanoyl-[acyl-carrier protein] + Acyl carrier protein + CO2 in the cytosol. 3-oxoacyl-[acyl-carrier-protein] synthase (n-C16:0) (EC 2.3.1.86), encoded by WP_048695620.1.
- 3-Oxohexadecanoyl-[acyl-carrier protein] + H+ + NADPH <=> R-3-hydroxypalmitoyl-[acyl-carrier protein] + NADP+ in the cytosol. 3-oxoacyl-[acyl-carrier-protein] reductase (n-C16:0) (EC 2.3.1.86), encoded by WP_048694233.1 or WP_048694244.1 or WP_048696238.1 or WP_048700322.1 or WP_083433539.1.
- R-3-hydroxypalmitoyl-[acyl-carrier protein] => H2O + Trans-Hexadec-2-enoyl-[acyl-carrier protein] in the cytosol. 3-hydroxyacyl-[acyl-carrier-protein] dehydratase (n-C16:0) (EC 4.2.1.59), no gene assigned.
- H+ + NADH + Trans-Hexadec-2-enoyl-[acyl-carrier protein] => NAD+ + Palmitoyl-ACP (n-C16:0ACP) in the cytosol. Enoyl-[acyl-carrier-protein] reductase (NADH) (n-C16:0) (EC 1.3.1.9), encoded by WP_048695882.1.
- H+ + Malonyl-[acyl-carrier protein] + Palmitoyl-ACP (n-C16:0ACP) => 3-Oxooctadecanoyl-[acyl-carrier protein] + Acyl carrier protein + CO2 in the cytosol. 3-oxoacyl-[acyl-carrier-protein] synthase (n-C18:0) (EC 2.3.1.41), encoded by WP_048695620.1.
- 3-Oxooctadecanoyl-[acyl-carrier protein] + H+ + NADPH <=> (R)-3-Hydroxyoctadecanoyl-[acyl-carrier protein] + NADP+ in the cytosol. 3-oxoacyl-[acyl-carrier-protein] reductase (n-C18:0) (EC 1.1.1.100), encoded by WP_048694233.1 or WP_048694244.1 or WP_048696238.1 or WP_048700322.1 or WP_083433539.1.
- (R)-3-Hydroxyoctadecanoyl-[acyl-carrier protein] => H2O + Trans-octadec-2-enoyl-[acyl-carrier protein] in the cytosol. 3-hydroxyacyl-[acyl-carrier-protein] dehydratase (n-C18:0) (EC 4.2.1.61), no gene assigned.
- H+ + NADH + Trans-octadec-2-enoyl-[acyl-carrier protein] => NAD+ + Octadecanoyl-ACP (n-C18:0ACP) in the cytosol. Enoyl-[acyl-carrier-protein] reductase (NADH) (n-C18:0) (EC 1.3.1.9), encoded by WP_048695882.1.
- Acyl carrier protein + ATP + Tetradecenoate (n-C14:1) => AMP + Diphosphate + Cis-tetradec-7-enoyl-[acyl-carrier protein] (n-C14:1) in the cytosol. Acyl-[acyl-carrier-protein] synthetase  (n-C14:1) (EC 6.2.1.20), encoded by WP_048698470.1 or WP_048698580.1.
- H+ + Malonyl-[acyl-carrier protein] + Cis-tetradec-7-enoyl-[acyl-carrier protein] (n-C14:1) => 3-oxo-cis-palm-9-eoyl-[acyl-carrier protein] + Acyl carrier protein + CO2 in the cytosol. 3-oxoacyl-[acyl-carrier-protein] synthase (n-C16:1) (EC 2.3.1.41), encoded by WP_048695620.1.
- 3-oxo-cis-palm-9-eoyl-[acyl-carrier protein] + H+ + NADPH => (R)-3-hydroxy-cis-palm-9-eoyl-[acyl-carrier protein] + NADP+ in the cytosol. 3-oxoacyl-[acyl-carrier-protein] reductase (n-C16:1) (EC 1.1.1.100), encoded by WP_048694233.1 or WP_048694244.1 or WP_048696238.1 or WP_048700322.1 or WP_083433539.1.
- (R)-3-hydroxy-cis-palm-9-eoyl-[acyl-carrier protein] => H2O + Trans-3-cis-9-palmitoleoyl-[acyl-carrier protein] in the cytosol. 3-hydroxyacyl-[acyl-carrier-protein] dehydratase (n-C16:1) (EC 4.2.1.61), no gene assigned.
- H+ + NADH + Trans-3-cis-9-palmitoleoyl-[acyl-carrier protein] => Cis-hexadec-9-enoyl-[acyl-carrier protein] (n-C16:1) + NAD+ in the cytosol. Enoyl-[acyl-carrier-protein] reductase (NADH) (n-C16:1) (EC 1.3.1.9), encoded by WP_048695882.1.
- H+ + Cis-hexadec-9-enoyl-[acyl-carrier protein] (n-C16:1) + Malonyl-[acyl-carrier protein] => 3-oxo-cis-vacc-11-enoyl-[acyl-carrier protein] + Acyl carrier protein + CO2 in the cytosol. 3-oxoacyl-[acyl-carrier-protein] synthase (n-C18:1) (EC 2.3.1.179), encoded by WP_048695620.1.
- 3-oxo-cis-vacc-11-enoyl-[acyl-carrier protein] + H+ + NADPH => (R)-3-hydroxy-cis-vacc-11-enoyl-[acyl-carrier protein] + NADP+ in the cytosol. 3-oxoacyl-[acyl-carrier-protein] reductase (n-C18:1) (EC 1.1.1.100), encoded by WP_048694233.1 or WP_048694244.1 or WP_048696238.1 or WP_048700322.1 or WP_083433539.1.
- (R)-3-hydroxy-cis-vacc-11-enoyl-[acyl-carrier protein] => H2O + Trans-3-cis-11-vacceoyl-[acyl-carrier protein] in the cytosol. 3-hydroxyacyl-[acyl-carrier-protein] dehydratase (n-C18:1) (EC 4.2.1.61), no gene assigned.
- H+ + NADH + Trans-3-cis-11-vacceoyl-[acyl-carrier protein] => NAD+ + Cis-octadec-11-enoyl-[acyl-carrier protein] (n-C18:1) in the cytosol. Enoyl-[acyl-carrier-protein] reductase (NADH) (n-C18:1) (EC 1.3.1.9), encoded by WP_048695882.1.
- Acyl carrier protein + ATP + Hexadecanoate (n-C16:0) => AMP + Palmitoyl-ACP (n-C16:0ACP) + Diphosphate in the cytosol. Acyl-[acyl-carrier-protein] synthetase  (n-C16:0) (EC 6.2.1.20), encoded by WP_048698470.1 or WP_048698580.1.
- Acyl carrier protein + ATP + Hexadecenoate (n-C16:1) => AMP + Cis-hexadec-9-enoyl-[acyl-carrier protein] (n-C16:1) + Diphosphate in the cytosol. Acyl-[acyl-carrier-protein] synthetase  (n-C16:1), encoded by WP_048698470.1 or WP_048698580.1.
- Acyl carrier protein + ATP + Octadecenoate (n-C18:1) => AMP + Cis-octadec-11-enoyl-[acyl-carrier protein] (n-C18:1) + Diphosphate in the cytosol. Acyl-[acyl-carrier-protein] synthetase  (n-C18:1), encoded by WP_048698470.1 or WP_048698580.1.
- Acyl carrier protein + ATP + Octadecanoate (n-C18:0) => AMP + Octadecanoyl-ACP (n-C18:0ACP) + Diphosphate in the cytosol. Acyl-[acyl-carrier-protein] synthetase  (n-C18:0) (EC 6.2.1.20), encoded by WP_048698470.1 or WP_048698580.1.
- Acyl carrier protein + ATP + Dodecanoate (n-C12:0) => AMP + Dodecanoyl-ACP (n-C12:0ACP) + Diphosphate in the cytosol. Acyl-[acyl-carrier-protein] synthetase  (n-C12:0) (EC 6.2.1.), encoded by WP_048698470.1 or WP_048698580.1.
- Dodecanoyl-ACP (n-C12:0ACP) + H+ + Malonyl-[acyl-carrier protein] => 3-Oxotetradecanoyl-[acyl-carrier protein] + Acyl carrier protein + CO2 in the cytosol. 3-oxoacyl-[acyl-carrier-protein] synthase (n-C14:0) (EC 2.3.1.86), encoded by WP_048695620.1.
- 3-Oxotetradecanoyl-[acyl-carrier protein] + H+ + NADPH <=> (R)-3-Hydroxytetradecanoyl-[acyl-carrier protein] + NADP+ in the cytosol. 3-oxoacyl-[acyl-carrier-protein] reductase (n-C14:0) (EC 2.3.1.86), encoded by WP_048694233.1 or WP_048694244.1 or WP_048696238.1 or WP_048700322.1 or WP_083433539.1.
- Acyl carrier protein + ATP + Decanoate (n-C10:0) => AMP + Decanoyl-ACP (n-C10:0ACP) + Diphosphate in the cytosol. Acyl-[acyl-carrier-protein] synthetase  (n-C10:0) (EC 6.2.1.20), encoded by WP_048698470.1 or WP_048698580.1.
- Decanoyl-ACP (n-C10:0ACP) + H+ + Malonyl-[acyl-carrier protein] => 3-Oxododecanoyl-[acyl-carrier protein] + Acyl carrier protein + CO2 in the cytosol. 3-oxoacyl-[acyl-carrier-protein] synthase (n-C12:0) (EC 2.3.1.86), encoded by WP_048695620.1.
- 3-Oxododecanoyl-[acyl-carrier protein] + H+ + NADPH <=> (R)-3-Hydroxydodecanoyl-[acyl-carrier protein] + NADP+ in the cytosol. 3-oxoacyl-[acyl-carrier-protein] reductase (n-C12:0) (EC 2.3.1.86), encoded by WP_048694233.1 or WP_048694244.1 or WP_048696238.1 or WP_048700322.1 or WP_083433539.1.
- Acyl carrier protein + ATP + Octanoate (n-C8:0) => AMP + Octanoyl-ACP (n-C8:0ACP) + Diphosphate in the cytosol. Acyl-[acyl-carrier-protein] synthetase  (n-C8:0) (EC 6.2.1.), encoded by WP_048698470.1 or WP_048698580.1.
- H+ + Malonyl-[acyl-carrier protein] + Octanoyl-ACP (n-C8:0ACP) => 3-Oxodecanoyl-[acyl-carrier protein] + Acyl carrier protein + CO2 in the cytosol. 3-oxoacyl-[acyl-carrier-protein] synthase (n-C10:0) (EC 2.3.1.86), encoded by WP_048695620.1.
- 3-Oxodecanoyl-[acyl-carrier protein] + H+ + NADPH <=> (R)-3-Hydroxydecanoyl-[acyl-carrier protein] + NADP+ in the cytosol. 3-oxoacyl-[acyl-carrier-protein] reductase (n-C10:0) (EC 2.3.1.86), encoded by WP_048694233.1 or WP_048694244.1 or WP_048696238.1 or WP_048700322.1 or WP_083433539.1.
- (R)-3-Hydroxydecanoyl-[acyl-carrier protein] => H2O + Trans-Dec-2-enoyl-[acyl-carrier protein] in the cytosol. 3-hydroxyacyl-[acyl-carrier-protein] dehydratase (n-C10:0) (EC 4.2.1.59), no gene assigned.
- H+ + NADH + Trans-Dec-2-enoyl-[acyl-carrier protein] => Decanoyl-ACP (n-C10:0ACP) + NAD+ in the cytosol. Enoyl-[acyl-carrier-protein] reductase (NADH) (n-C10:0) (EC 2.3.1.-), encoded by WP_048695882.1.
- Trans-Dec-2-enoyl-[acyl-carrier protein] <=> Cis-dec-3-enoyl-[acyl-carrier protein] (n-C10:1) in the cytosol. Trans-2-decenoyl-ACP isomerase, no gene assigned.
- Cis-dec-3-enoyl-[acyl-carrier protein] (n-C10:1) + H+ + Malonyl-[acyl-carrier protein] => 3-oxo-cis-dodec-5-enoyl-[acyl-carrier protein] + Acyl carrier protein + CO2 in the cytosol. 3-oxoacyl-[acyl-carrier-protein] synthase (n-C12:1) (EC 2.3.1.41), encoded by WP_048695620.1.
- 3-oxo-cis-dodec-5-enoyl-[acyl-carrier protein] + H+ + NADPH => (R)-3-hydroxy-cis-dodec-5-enoyl-[acyl-carrier protein] + NADP+ in the cytosol. 3-oxoacyl-[acyl-carrier-protein] reductase (n-C12:1) (EC 1.1.1.100), encoded by WP_048694233.1 or WP_048694244.1 or WP_048696238.1 or WP_048700322.1 or WP_083433539.1.
- (R)-3-hydroxy-cis-dodec-5-enoyl-[acyl-carrier protein] => H2O + Trans-3-cis-5-dodecenoyl-[acyl-carrier protein] in the cytosol. 3-hydroxyacyl-[acyl-carrier-protein] dehydratase (n-C12:1) (EC 4.2.1.61), no gene assigned.
- H+ + NADH + Trans-3-cis-5-dodecenoyl-[acyl-carrier protein] => Cis-dodec-5-enoyl-[acyl-carrier protein] (n-C12:1) + NAD+ in the cytosol. Enoyl-[acyl-carrier-protein] reductase (NADH) (n-C12:1) (EC 1.3.1.9), encoded by WP_048695882.1.
- Cis-dodec-5-enoyl-[acyl-carrier protein] (n-C12:1) + H+ + Malonyl-[acyl-carrier protein] => 3-oxo-cis-myristol-7-eoyl-[acyl-carrier protein] + Acyl carrier protein + CO2 in the cytosol. 3-oxoacyl-[acyl-carrier-protein] synthase (n-C14:1) (EC 2.3.1.41), encoded by WP_048695620.1.
- 3-oxo-cis-myristol-7-eoyl-[acyl-carrier protein] + H+ + NADPH => (R)-3-hydroxy-cis-myristol-7-eoyl-[acyl-carrier protein] + NADP+ in the cytosol. 3-oxoacyl-[acyl-carrier-protein] reductase (n-C14:1) (EC 1.1.1.100), encoded by WP_048694233.1 or WP_048694244.1 or WP_048696238.1 or WP_048700322.1 or WP_083433539.1.
- (R)-3-hydroxy-cis-myristol-7-eoyl-[acyl-carrier protein] => H2O + Trans-3-cis-7-myristoleoyl-[acyl-carrier protein] in the cytosol. 3-hydroxyacyl-[acyl-carrier-protein] dehydratase (n-C14:1) (EC 4.2.1.61), no gene assigned.
- H+ + NADH + Trans-3-cis-7-myristoleoyl-[acyl-carrier protein] => NAD+ + Cis-tetradec-7-enoyl-[acyl-carrier protein] (n-C14:1) in the cytosol. Enoyl-[acyl-carrier-protein] reductase (NADH) (n-C14:1) (EC 1.3.1.9), encoded by WP_048695882.1.
- 2 D-Alanine + ATP <=> ADP + D-Alanyl-D-alanine + H+ + Phosphate in the cytosol. D-alanine-D-alanine ligase (reversible) (EC 6.3.2.4), encoded by WP_048701447.1.
- D-Alanyl-D-alanine + ATP + UDP-N-acetylmuramoyl-L-alanyl-D-gamma-glutamyl-meso-2,6-diaminopimelate => ADP + H+ + Phosphate + UDP-N-acetylmuramoyl-L-alanyl-D-glutamyl-meso-2,6-diaminopimeloyl-D-alanyl-D-alanine in the cytosol. UDP-N-acetylmuramoyl-L-alanyl-D-glutamyl-meso-2,6-diaminopimeloyl-D-alanyl-D-alanine synthetase (EC 6.3.2.10), encoded by WP_048695265.1.
- Undecaprenyl phosphate + UDP-N-acetylmuramoyl-L-alanyl-D-glutamyl-meso-2,6-diaminopimeloyl-D-alanyl-D-alanine => Undecaprenyl-diphospho-N-acetylmuramoyl-L-alanyl-D-glutamyl-meso-2,6-diaminopimeloyl-D-alanyl-D-alanine + UMP in the cytosol. Phospho-N-acetylmuramoyl-pentapeptide-transferase (meso-2,6-diaminopimelate) (EC 2.7.8.13), encoded by WP_048695262.1.
- UDP-N-acetyl-D-glucosamine + Undecaprenyl-diphospho-N-acetylmuramoyl-L-alanyl-D-glutamyl-meso-2,6-diaminopimeloyl-D-alanyl-D-alanine => H+ + Undecaprenyl-diphospho-N-acetylmuramoyl-(N-acetylglucosamine)-L-ala-D-glu-meso-2,6-diaminopimeloyl-D-ala-D-ala + UDP in the cytosol. UDP-N-acetylglucosamine-N-acetylmuramyl-(pentapeptide)pyrophosphoryl-undecaprenol N-acetylglucosamine transferase (EC 2.4.1.227), encoded by WP_048695256.1.
- Undecaprenyl-diphospho-N-acetylmuramoyl-(N-acetylglucosamine)-L-ala-D-glu-meso-2,6-diaminopimeloyl-D-ala-D-ala [cytosol] <=> Undecaprenyl-diphospho-N-acetylmuramoyl-(N-acetylglucosamine)-L-ala-D-glu-meso-2,6-diaminopimeloyl-D-ala-D-ala [extracellular space]. PBP substrate translocator, encoded by WP_083433785.1.
- Ethanolamine => Acetaldehyde + Ammonium in the cytosol. Ethanolamine ammonia-lyase (EC 4.3.1.7), no gene assigned.
- ATP [cytosol] + CoA [cytosol] + Decanoate (n-C10:0) [periplasm] + H+ [periplasm] => AMP [cytosol] + Decanoyl-CoA (n-C10:0CoA) [cytosol] + H+ [cytosol] + Diphosphate [cytosol]. Fatty-acid-CoA ligase (decanoate transport via vectoral Co-A coupling), encoded by WP_048698372.1 or WP_048698470.1.
- Decanoyl-CoA (n-C10:0CoA) + H2O => CoA + Decanoate (n-C10:0) + H+ in the cytosol. Fatty-acid-CoA thioesterase (decanoate) (EC 3.1.2.2), encoded by WP_083434035.1.
- ATP [cytosol] + CoA [cytosol] + Dodecanoate (n-C12:0) [periplasm] + H+ [periplasm] => AMP [cytosol] + Dodecanoyl-CoA (n-C12:0CoA) [cytosol] + H+ [cytosol] + Diphosphate [cytosol]. Fatty-acid-CoA ligase (dodecanoate transport via vectoral Co-A coupling), encoded by WP_048698372.1 or WP_048698470.1.
- Dodecanoyl-CoA (n-C12:0CoA) + H2O => CoA + Dodecanoate (n-C12:0) + H+ in the cytosol. Fatty-acid-CoA thioesterase (dodecanoate) (EC 3.1.2.2), encoded by WP_083434035.1.
- ATP [cytosol] + CoA [cytosol] + H+ [periplasm] + Tetradecanoate (n-C14:0) [periplasm] => AMP [cytosol] + H+ [cytosol] + Diphosphate [cytosol] + Tetradecanoyl-CoA (n-C14:0CoA) [cytosol]. Fatty-acid-CoA ligase (tetradecanoate transport via vectoral Co-A coupling), encoded by WP_048698372.1 or WP_048698470.1.
- H2O + Tetradecanoyl-CoA (n-C14:0CoA) => CoA + H+ + Tetradecanoate (n-C14:0) in the cytosol. Fatty-acid-CoA thioesterase (tetradecanoate) (EC 3.1.2.2), encoded by WP_048699677.1 or WP_083434035.1.
- ATP [cytosol] + CoA [cytosol] + H+ [periplasm] + Tetradecenoate (n-C14:1) [periplasm] => AMP [cytosol] + H+ [cytosol] + Diphosphate [cytosol] + Tetradecenoyl-CoA (n-C14:1CoA) [cytosol]. Fatty-acid-CoA ligase (tetradecenoate transport via vectoral Co-A coupling), encoded by WP_048698372.1 or WP_048698470.1.
- H2O + Tetradecenoyl-CoA (n-C14:1CoA) => CoA + H+ + Tetradecenoate (n-C14:1) in the cytosol. Fatty-acid-CoA thioesterase (tetradecenoate), encoded by WP_083434035.1.
- ATP [cytosol] + CoA [cytosol] + H+ [periplasm] + Hexadecanoate (n-C16:0) [periplasm] => AMP [cytosol] + H+ [cytosol] + Palmitoyl-CoA (n-C16:0CoA) [cytosol] + Diphosphate [cytosol]. Fatty-acid-CoA ligase (hexadecanoate transport via vectoral Co-A coupling), encoded by WP_048698372.1 or WP_048698470.1.
- H2O + Palmitoyl-CoA (n-C16:0CoA) => CoA + H+ + Hexadecanoate (n-C16:0) in the cytosol. Fatty-acid-CoA thioesterase (hexadecanoate) (EC 3.1.2.22), encoded by WP_048699677.1 or WP_083434035.1.
- ATP [cytosol] + CoA [cytosol] + H+ [periplasm] + Hexadecenoate (n-C16:1) [periplasm] => AMP [cytosol] + H+ [cytosol] + Hexadecenoyl-CoA (n-C16:1CoA) [cytosol] + Diphosphate [cytosol]. Fatty-acid-CoA ligase (hexadecenoate transport via vectoral Co-A coupling), encoded by WP_048698372.1 or WP_048698470.1.
- H2O + Hexadecenoyl-CoA (n-C16:1CoA) => CoA + H+ + Hexadecenoate (n-C16:1) in the cytosol. Fatty-acid-CoA thioesterase (hexadecenoate), encoded by WP_048699677.1 or WP_083434035.1.
- ATP [cytosol] + CoA [cytosol] + H+ [periplasm] + Octadecanoate (n-C18:0) [periplasm] => AMP [cytosol] + H+ [cytosol] + Diphosphate [cytosol] + Stearoyl-CoA (n-C18:0CoA) [cytosol]. Fatty-acid-CoA ligase (octadecanoate transport via vectoral Co-A coupling), encoded by WP_048698372.1 or WP_048698470.1.
- H2O + Stearoyl-CoA (n-C18:0CoA) => CoA + H+ + Octadecanoate (n-C18:0) in the cytosol. Fatty-acid-CoA thioesterase (octadecanoate) (EC 3.1.2.2), encoded by WP_083434035.1.
- ATP [cytosol] + CoA [cytosol] + H+ [periplasm] + Octadecenoate (n-C18:1) [periplasm] => AMP [cytosol] + H+ [cytosol] + Octadecenoyl-CoA (n-C18:1CoA) [cytosol] + Diphosphate [cytosol]. Fatty-acid-CoA ligase (octadecenoate transport via vectoral Co-A coupling), encoded by WP_048698372.1 or WP_048698470.1.
- H2O + Octadecenoyl-CoA (n-C18:1CoA) => CoA + H+ + Octadecenoate (n-C18:1) in the cytosol. Fatty-acid-CoA thioesterase (octadecenoate), encoded by WP_083434035.1.
- ATP [cytosol] + CoA [cytosol] + H+ [periplasm] + Hexanoate (n-C6:0) [periplasm] => AMP [cytosol] + H+ [cytosol] + Hexanoyl-CoA (n-C6:0CoA) [cytosol] + Diphosphate [cytosol]. Fatty-acid-CoA ligase (hexanoate transport via vectoral Co-A coupling), encoded by WP_048698372.1 or WP_048698470.1.
- H2O + Hexanoyl-CoA (n-C6:0CoA) => CoA + H+ + Hexanoate (n-C6:0) in the cytosol. Fatty-acid-CoA thioesterase (hexanoate), encoded by WP_083434035.1.
- ATP [cytosol] + CoA [cytosol] + H+ [periplasm] + Octanoate (n-C8:0) [periplasm] => AMP [cytosol] + H+ [cytosol] + Octanoyl-CoA (n-C8:0CoA) [cytosol] + Diphosphate [cytosol]. Fatty-acid-CoA ligase (octanoate transport via vectoral Co-A coupling), encoded by WP_048698372.1 or WP_048698470.1.
- H2O + Octanoyl-CoA (n-C8:0CoA) => CoA + H+ + Octanoate (n-C8:0) in the cytosol. Fatty-acid-CoA thioesterase (octanoate), encoded by WP_083434035.1.
- Acetyl-CoA + D-Glucosamine 1-phosphate => N-Acetyl-D-glucosamine 1-phosphate + CoA + H+ in the cytosol. Glucosamine-1-phosphate N-acetyltransferase (EC 2.3.1.157), encoded by WP_048701298.1 or WP_083433483.1.
- N-Acetyl-D-glucosamine 1-phosphate + H+ + UTP => Diphosphate + UDP-N-acetyl-D-glucosamine in the cytosol. UDP-N-acetylglucosamine diphosphorylase (EC 2.7.7.23), encoded by WP_048701298.1 or WP_083433483.1.
- Phosphoenolpyruvate + UDP-N-acetyl-D-glucosamine => Phosphate + UDP-N-acetyl-3-O-(1-carboxyvinyl)-D-glucosamine in the cytosol. UDP-N-acetylglucosamine 1-carboxyvinyltransferase (EC 2.5.1.7), encoded by WP_048700220.1.
- H+ + NADPH + UDP-N-acetyl-3-O-(1-carboxyvinyl)-D-glucosamine => NADP+ + UDP-N-acetylmuramate in the cytosol. UDP-N-acetylenolpyruvoylglucosamine reductase (EC 1.3.1.98), encoded by WP_048694466.1.
- L-Alanine + ATP + UDP-N-acetylmuramate => ADP + H+ + Phosphate + UDP-N-acetylmuramoyl-L-alanine in the cytosol. UDP-N-acetylmuramoyl-L-alanine synthetase (EC 6.3.2.8), encoded by WP_048695252.1.
- ATP + D-Glutamate + UDP-N-acetylmuramoyl-L-alanine => ADP + H+ + Phosphate + UDP-N-acetylmuramoyl-L-alanyl-D-glutamate in the cytosol. UDP-N-acetylmuramoyl-L-alanyl-D-glutamate synthetase (EC 6.3.2.9), encoded by WP_048695259.1.
- Meso-2,6-Diaminoheptanedioate + ATP + UDP-N-acetylmuramoyl-L-alanyl-D-glutamate => ADP + H+ + Phosphate + UDP-N-acetylmuramoyl-L-alanyl-D-gamma-glutamyl-meso-2,6-diaminopimelate in the cytosol. UDP-N-acetylmuramoyl-L-alanyl-D-glutamyl-meso-2,6-diaminopimelate synthetase (EC 6.3.2.13), encoded by WP_048698737.1.
- D-Glucose 1-phosphate + H+ + UTP => Diphosphate + UDPglucose in the cytosol. UTP-glucose-1-phosphate uridylyltransferase (irreversible) (EC 2.7.7.9), encoded by WP_048697281.1.
- H2O + 2 NAD+ + UDPglucose => 3 H+ + 2 NADH + UDP-D-glucuronate in the cytosol. UDPglucose 6-dehydrogenase (EC 1.1.1.22), encoded by WP_048695931.1 or WP_048700827.1.
- D-Fructose 6-phosphate + L-Glutamine => D-Glucosamine 6-phosphate + L-Glutamate in the cytosol. Glutamine-fructose-6-phosphate transaminase (EC 2.6.1.16), encoded by WP_048692886.1 or WP_048696878.1.
- D-Glucosamine 1-phosphate <=> D-Glucosamine 6-phosphate in the cytosol. Phosphoglucosamine mutase (EC 5.4.2.10), no gene assigned.
- D-Glutamate <=> L-Glutamate in the cytosol. Glutamate racemase (EC 5.1.1.3), encoded by WP_048696827.1.
- H2O + 1D-myo-Inositol 1-phosphate => Myo-Inositol + Phosphate in the cytosol. Myo-inositol 1-phosphatase (EC 3.1.3.25), no gene assigned.
- DTDP-4-dehydro-6-deoxy-L-mannose + H+ + NADPH => DTDP-L-rhamnose + NADP+ in the cytosol. DTDP-4-dehydrorhamnose reductase (EC 1.1.1.133), encoded by WP_048697712.1.
- H2O + Undecaprenyl diphosphate => H+ + Phosphate + Undecaprenyl phosphate in the cytosol. Undecaprenyl-diphosphatase, encoded by WP_048699955.1.
- GDP-D-mannose + H2O => GMP + 2 H+ + D-Mannose 1-phosphate in the cytosol. GDP-mannose phyrophosphatase (EC 3.6.1.21), no gene assigned.
- GDP + H+ + D-Mannose 1-phosphate => GDP-D-mannose + Phosphate in the cytosol. Mannose-1-phosphate guanylyltransferase (GDP) (EC 2.7.7.22), encoded by WP_048694158.1 or WP_048696690.1.

Subsystem: Cell Envelope Biosynthesis